DUMP biosynthesis in Pseudomonas multiresinivorans

Class: Pyrimidine metabolism. Proteins placed by automatic annotation (unreviewed entries).

Sub-pathway: dUMP from dCTP (dUTP route)
Step 1 of 2: dCTP deaminase (EC 3.5.4.13). Genes: dcd (G4G71_25475, A0A7Z3GSG1)
  dCTP + H2O + H(+) = dUTP + NH4(+) [RHEA:22680]
Step 2 of 2: dUTP diphosphatase (EC 3.6.1.23). Genes: dut (G4G71_03960, A0A7Z3BHN7)
  dUTP + H2O = dUMP + diphosphate + H(+) [RHEA:10248]
